# D-Amino acid metabolism - Psychroserpens ponticola
KEGG pathway ppon00470
Organism: Psychroserpens ponticola (Prokaryotes > Bacteria > Bacteroidota > Psychroserpens)
Derived from the reference map by orthology, which does not show that the pathway is active here.
Class: Metabolism > Metabolism of other amino acids

Reactions
* L-Alanine <=> D-Alanine (R00401, EC 5.1.1.1). Catalysed by alanine racemase: alr (MUN68_017155).
* D-Alanine => D-Alanyl-D-alanine. ATP + 2 D-Alanine <=> ADP + Orthophosphate + D-Alanyl-D-alanine (R01150, EC 6.3.2.4). Catalysed by D-alanine-D-alanine ligase: MUN68_012920.
* D-Glutamate => UDP-N-acetylmuramoyl-L-alanyl-D-glutamate. ATP + UDP-N-acetylmuramoyl-L-alanine + D-Glutamate <=> ADP + Orthophosphate + UDP-N-acetylmuramoyl-L-alanyl-D-glutamate (R02783, EC 6.3.2.9). Catalysed by UDP-N-acetylmuramoylalanine--D-glutamate ligase: murD (MUN68_013965).
* L-Glutamate <=> D-Glutamate (R00260, EC 5.1.1.3). Catalysed by glutamate racemase: murI (MUN68_000945).
* LL-2,6-Diaminoheptanedioate <=> meso-2,6-Diaminoheptanedioate (R02735, EC 5.1.1.7). Catalysed by diaminopimelate epimerase: dapF (MUN68_004865).
* meso-2,6-Diaminoheptanedioate => L-Lysine. meso-2,6-Diaminoheptanedioate <=> L-Lysine + CO2 (R00451, EC 4.1.1.20). Catalysed by diaminopimelate decarboxylase: lysA (MUN68_004380).
